Pentose phosphate pathway in Aureibaculum algae 10Alg 115

Genome GCF_006065315.1 (Bacteroidota); 5 of 8 orthologous groups present.

- Pgl, 6-phosphogluconolactonase (COG0363; EC 3.1.1.31): FF125_RS01985 (WP_138948213.1, 642 aa), FF125_RS02040 (WP_250629659.1, 258 aa), FF125_RS13120 (WP_138950191.1, 636 aa)
- Rpe, Ribulose-5-phosphate 3-epimerase (COG0036; EC 5.1.3.1): FF125_RS20415 (WP_138951901.1, 216 aa)
- RpiB, Ribose 5-phosphate isomerase B (COG0698; EC 5.3.1.6): FF125_RS21640 (WP_138952278.1, 143 aa)
- TktA, Transketolase (COG0021; EC 2.2.1.1): FF125_RS03895 (WP_138948547.1, 678 aa)
- TalB, Transaldolase (COG0176; EC 2.2.1.2): FF125_RS03900 (WP_138948548.1, 217 aa), FF125_RS07305 (WP_138949144.1, 217 aa)
Not found in this genome: Zwf (COG0364), Gnd (COG0362), RpiA (COG0120)
